Target: Mapk1
Organism: Mus musculus (translated from human by orthology)
Evidence: text mining, prediction, high-throughput screens or automatic expansion of pathway diagrams; not curated as such by hand
Identifier: P63085
Protein name: Mitogen-activated protein kinase 1

Text-mined or predicted regulation:
- Cdh1 acts on Mapk1 [NCI-PID; PMID 11432864, 12110689, 15509650, 21493899, 22569333]
- Sdc4 (Syndecan-4) acts on Mapk1 [NCI-PID; PMID 11432864, 12110689, 15509650, 21493899, 22569333]
- F2 (Prothrombin) acts on Mapk1 [Sparser; PMID 12096712]
- Mfap3l (Microfibrillar-associated protein 3-like) acts on Mapk1 [REACH, RLIMS-P, Sparser; PMID 24735981]
- Mtor (Serine/threonine-protein kinase mTOR) acts on Mapk1 [REACH; PMID 33252196]
- Prrt2 (Proline-rich transmembrane protein 2) acts on Mapk1 [NCI-PID; PMID 11532940]
- Rassf1 acts on Mapk1 [BEL-Large-Corpus; PMID 19223555]
- Sp1 induces transcription of Mapk1 [ENCODE-proximal, ExTRI; PMID 10727414, 12220517, 16797880, 17889508, 18372343, 20121399, 20506264, 20882567, 21170990]
- Nfe2l2 (Nuclear factor erythroid 2-related factor 2) induces transcription of Mapk1 [ExTRI; PMID 17467702, 19454702, 21808062, 23708697]
- Tp53 (Cellular tumor antigen p53) induces transcription of Mapk1 [ExTRI, RegNetwork, TRED, DoRothEA confidence D; PMID 10529175, 11409876, 15928193]
- Elf4 (ETS-related transcription factor Elf-4) induces transcription of Mapk1 [ExTRI; PMID 19454702, 20802152]
- Esr1 (Estrogen receptor) induces transcription of Mapk1 [ExTRI; PMID 22430216, 23250869]
- Jund (Transcription factor JunD) induces transcription of Mapk1 [ExTRI; PMID 12226747, 21734453]
- Myod1 (Myoblast determination protein 1) induces transcription of Mapk1 [ExTRI; PMID 10805738, 9988769]
- Nfatc1 induces transcription of Mapk1 [ExTRI, GEREDB; PMID 17239241, 19661463]
- Atf3 (Cyclic AMP-dependent transcription factor ATF-3) induces transcription of Mapk1 [ExTRI; PMID 17014422]
- Bcl6 (B-cell lymphoma 6 protein homolog) induces transcription of Mapk1 [ExTRI; PMID 19268365]
- Cebpb (CCAAT/enhancer-binding protein beta) induces transcription of Mapk1 [ExTRI; PMID 10445852]
- Dnmt1 (DNA (cytosine-5)-methyltransferase 1) induces transcription of Mapk1 [ExTRI; PMID 21868513]
- Egr4 (Early growth response protein 4) induces transcription of Mapk1 [ExTRI; PMID 8939459]
- Ehf (ETS homologous factor) induces transcription of Mapk1 [ExTRI; PMID 17627613]
- Ezh2 (Histone-lysine N-methyltransferase EZH2) induces transcription of Mapk1 [ExTRI; PMID 23116973]
- Gata6 (Transcription factor GATA-6) induces transcription of Mapk1 [ExTRI; PMID 18454176]
- Gfi1 induces transcription of Mapk1 [GEREDB; PMID 11896586]
- Hes1 (Transcription factor HES-1) induces transcription of Mapk1 [ExTRI; PMID 16120441]
- Hesx1 (Homeobox expressed in ES cells 1) induces transcription of Mapk1 [ExTRI; PMID 8589450]
- Hif1a (Hypoxia-inducible factor 1-alpha) induces transcription of Mapk1 [ExTRI; PMID 17488804]
- Hnf4a (Hepatocyte nuclear factor 4-alpha) induces transcription of Mapk1 [ExTRI, PAZAR, DoRothEA confidence D; PMID 17403778]
- Id1 (DNA-binding protein inhibitor ID-1) induces transcription of Mapk1 [ExTRI; PMID 19567783]
- Id3 (DNA-binding protein inhibitor ID-3) induces transcription of Mapk1 [ExTRI; PMID 12087069]
- Irf3 (Interferon regulatory factor 3) induces transcription of Mapk1 [ExTRI; PMID 19779605]
- Klf5 (Krueppel-like factor 5) induces transcription of Mapk1 [ExTRI; PMID 19628677]
- Litaf (Lipopolysaccharide-induced tumor necrosis factor-alpha factor homolog) induces transcription of Mapk1 [ExTRI; PMID 17050671]
- Mafb (Transcription factor MafB) induces transcription of Mapk1 [ExTRI; PMID 15121870]
- Max (Protein max) induces transcription of Mapk1 [ENCODE-proximal, ExTRI; PMID 21933022]
- Mitf (Microphthalmia-associated transcription factor) induces transcription of Mapk1 [ExTRI, PAZAR, DoRothEA confidence D; PMID 18628967]
- Msc (Musculin) induces transcription of Mapk1 [ExTRI; PMID 23159739]
- Myf6 (Myogenic factor 6) induces transcription of Mapk1 [ExTRI; PMID 14739931]
- Ncoa1 (Nuclear receptor coactivator 1) induces transcription of Mapk1 [ExTRI; PMID 17495236]
- Nfatc2 (Nuclear factor of activated T-cells, cytoplasmic 2) induces transcription of Mapk1 [ExTRI; PMID 16880206]
- Nkx3-1 (Homeobox protein Nkx-3.1) induces transcription of Mapk1 [ExTRI; PMID 21594902]
- Nr4a1 (Nuclear receptor subfamily 4 group A member 1) induces transcription of Mapk1 [ExTRI; PMID 8939459]
- Nrg1 induces transcription of Mapk1 [ExTRI; PMID 23365119]
- Pax6 (Paired box protein Pax-6) induces transcription of Mapk1 [ExTRI; PMID 17374606]
- Pdx1 (Pancreas/duodenum homeobox protein 1) induces transcription of Mapk1 [ExTRI; PMID 23331010]
- Pou3f2 (POU domain, class 3, transcription factor 2) induces transcription of Mapk1 [ExTRI; PMID 18628967]
- Rela (Transcription factor p65) induces transcription of Mapk1 [ExTRI; PMID 22387281]
- Runx1 induces transcription of Mapk1 [ExTRI; PMID 16926135]
- Smad7 (SMAD family member 7) induces transcription of Mapk1 [ExTRI; PMID 24090133]
- Snai1 (Zinc finger protein SNAI1) induces transcription of Mapk1 [ExTRI; PMID 23403951]
- Sp3 (Transcription factor Sp3) induces transcription of Mapk1 [ExTRI; PMID 10727414]
- Sp7 (Transcription factor Sp7) induces transcription of Mapk1 [ExTRI; PMID 20682789]
- Stat1 induces transcription of Mapk1 [ENCODE-proximal, ExTRI; PMID 24218138]
- Vdr (Vitamin D3 receptor) induces transcription of Mapk1 [ExTRI; PMID 15331595]
- Zbtb17 (Zinc finger and BTB domain-containing protein 17) induces transcription of Mapk1 [ExTRI; PMID 14704274]
- Zglp1 (GATA-type zinc finger protein 1) induces transcription of Mapk1 [ExTRI; PMID 23331010]
- Transcription factors without a cited paper, each regulates transcription of Mapk1: Bcl3, Bclaf1, Bdp1, Brf1, Brf2, Ccnt2, E2f4, Ep300, Fosl1, Gtf2b, Gtf2f1, Hdac2, Hmgn3, Irf1, Mafk, Mxi1, Nelfe, Nr2c2, Nrf1, Rad21, Setdb1, Sin3a, Sirt6, Smarca4, Smc3, Srf, Tal1, Trim28, Usf1, Usf2, Xrcc4, Zbtb33, Zbtb7a, Zfp110, Zfp369 [ENCODE-proximal]; Bhlhe40, Cebpd, Crem, Gata1, Hinfp, Meis2, Mynn, Nfkb1, Pbx2, Pknox1, Stat5b, Tcf7, Tfdp1, Zeb2, Zfp384 [ReMap, DoRothEA confidence D]; Cebpa, Foxa1, Gata3, Sox2, Tfap2c, Znf263 [PAZAR, DoRothEA confidence D]; Ctcf, Ets1, Gata2 [ENCODE-proximal, PAZAR, DoRothEA confidence D]; E2f6, Nfe2 [ENCODE-proximal, ReMap, DoRothEA confidence D]; Rarb [RegNetwork, TRED, DoRothEA confidence D]
- Phosphorylation at Thr179 by Wnk1 [PhosphoNetworks]
- Phosphorylation at Thr183 by Dusp6 [NCI-PID, Reactome; PMID 11432864, 12110689, 14690430, 15509650, 17322878, 21493899, 22569333, 8626780, 8910287, 9596579]; Iqgap1 [NCI-PID; PMID 11319218, 1330321, 16135787, 17563371, 7992057, 8226933, 8248196]; Sdc4 [NCI-PID; PMID 11432864, 12110689, 15509650, 21493899, 22569333]; Cdh1 [NCI-PID; PMID 11432864, 12110689, 15509650, 21493899, 22569333]; Prkca [NCI-PID; PMID 11704645, 12598525, 8903320, 9160888]; Pld2 [NCI-PID; PMID 12824293, 12890486, 16049136]; Arf6 [NCI-PID; PMID 15210957, 16452216, 17363898]; Rhoa [NCI-PID; PMID 10617617, 12810709, 9854026]; Prkcb [NCI-PID; PMID 10327068, 8903320]; F11r [NCI-PID; PMID 12750158, 9490736]; Fgf2 [NCI-PID; PMID 12750158, 9490736]; Stat1 [NCI-PID; PMID 10995751, 12048245]; Raf1 [NCI-PID; PMID 18319301, 19435802]; Tnfsf10 [NCI-PID; PMID 11278665, 12668516]; Hgf [BEL-Large-Corpus; PMID 16397249, 17667909]; Ptpn7 [NCI-PID; PMID 10206983]; Egf [BEL-Large-Corpus; PMID 17081983]; Mfap3l [REACH, Sparser; PMID 24735981]; Prrt2 [NCI-PID; PMID 11532940]; Prkcq [NCI-PID; PMID 16210616]; Il2 [NCI-PID; PMID 15843522]; Rap1a [NCI-PID; PMID 16820412]; Map3k14 [NCI-PID; PMID 16691505]; Tgfb1 [NCI-PID; PMID 17540773]; F2 [Sparser; PMID 12096712]; Tnf [BEL-Large-Corpus; PMID 10903772]; Hras [BEL-Large-Corpus; PMID 17922028]; Rassf1 [BEL-Large-Corpus; PMID 19223555]; Dusp3 [Reactome]; Wnk1 [PhosphoNetworks]; Map2k3 [PhosphoNetworks]; Dusp10 [Reactome]; Dusp8 [Reactome]; Dusp5 [Reactome]; Dusp16 [Reactome]; Dusp7 [Reactome]; Mapk3 [Reactome]; Dusp9 [Reactome]; Ptp4a3 [NCI-PID]
- Phosphorylation at Tyr185 by Dusp6 [NCI-PID, Reactome; PMID 11432864, 12110689, 14690430, 15509650, 17322878, 21493899, 22569333, 8626780, 8910287, 9596579]; Iqgap1 [NCI-PID; PMID 11319218, 1330321, 16135787, 17563371, 7992057, 8226933, 8248196]; Sdc4 [NCI-PID; PMID 11432864, 12110689, 15509650, 21493899, 22569333]; Cdh1 [NCI-PID; PMID 11432864, 12110689, 15509650, 21493899, 22569333]; Prkca [NCI-PID; PMID 11704645, 12598525, 8903320, 9160888]; Pld2 [NCI-PID; PMID 12824293, 12890486, 16049136]; Arf6 [NCI-PID; PMID 15210957, 16452216, 17363898]; Rhoa [NCI-PID; PMID 10617617, 12810709, 9854026]; Prkcb [NCI-PID; PMID 10327068, 8903320]; F11r [NCI-PID; PMID 12750158, 9490736]; Fgf2 [NCI-PID; PMID 12750158, 9490736]; Stat1 [NCI-PID; PMID 10995751, 12048245]; Raf1 [NCI-PID; PMID 18319301, 19435802]; Tnfsf10 [NCI-PID; PMID 11278665, 12668516]; Mapk3 [REACH, Reactome; PMID 23637826]; Egf [BEL-Large-Corpus; PMID 17081983]; Mfap3l [RLIMS-P, Sparser; PMID 24735981]; Prrt2 [NCI-PID; PMID 11532940]; Prkcq [NCI-PID; PMID 16210616]; Il2 [NCI-PID; PMID 15843522]; Rap1a [NCI-PID; PMID 16820412]; Map3k14 [NCI-PID; PMID 16691505]; Tgfb1 [NCI-PID; PMID 17540773]; F2 [Sparser; PMID 12096712]; Map2k3 [PhosphoNetworks]; Dyrk1b [PhosphoNetworks]; Dusp10 [Reactome]; Dusp8 [Reactome]; Dusp5 [Reactome]; Dusp16 [Reactome]; Dusp7 [Reactome]; Dusp9 [Reactome]; Ptp4a3 [NCI-PID]
- Phosphorylation at Thr188 by Mapk1 [RLIMS-P; PMID 24631771, 26257652, 26823016, 27301697]